Organism: Spirosoma rhododendri. Proteins placed by automatic annotation (unreviewed entries).

Other members. Genes: efp (HH216_07305, A0A7L5DJH5)

Pathway: polypeptide chain elongation (protein biosynthesis) in Spirosoma rhododendri.
